# RNA biosynthesis > RNA polymerase II-dependent transcription > transcription initiation > TATA box-binding protein (TBP) regulation > TBP-associated factor (MOT1)

Organism: Daucus carota
Source: MapMan bin assignment (PLAZA 5.0)

Genes assigned to this bin (1):
- DCAR_002184

Identifier: 15.3.3.6.2
Parent bin: RNA biosynthesis > RNA polymerase II-dependent transcription > transcription initiation > TATA box-binding protein (TBP) regulation
